# Methylobacterium mesophilicum SR1.6/6

Carbohydrate-active enzymes of this genome, by CAZy family (locus or protein name [GenBank protein]).
Taxonomy ID: 908290
Lineage: cellular organisms; Bacteria; Pseudomonadati; Pseudomonadota; Alphaproteobacteria; Hyphomicrobiales; Methylobacteriaceae; Methylobacterium; Methylobacterium mesophilicum
Glycoside Hydrolases (GH) in 41 proteins; GlycosylTransferases (GT) in 86 proteins; Carbohydrate Esterases (CE) in 3 proteins; Carbohydrate-Binding Modules (CBM) in 6 proteins

GH2
  MMSR116_30355 [QGY05722.1]
GH3
  MMSR116_13860 (NagZ) [QGY02845.1]
GH4
  MMSR116_30195 [QGY05691.1]
GH5
  MMSR116_12880 [QGY02672.1]
GH10
  MMSR116_10160 [QGY02201.1]
GH13
  MMSR116_31030 [QGY05838.1]
  MMSR116_14185 [QGY02902.1]
  MMSR116_31045 (TreS) [QGY05841.1]
GH13+GH13
  MMSR116_31050 [QGY05842.1]
GH15
  MMSR116_20170 [QGY03957.1]
  MMSR116_06465 [QGY01586.1]
  MMSR116_06125 [QGY01527.1]
GH16
  MMSR116_24350 [QGY04687.1]
  MMSR116_24320 [QGY04684.1]
GH19
  MMSR116_29050 [QGY05487.1]
GH23
  MMSR116_19330 [QGY03805.1]
  MMSR116_03890 [QGY01137.1]
  MMSR116_10295 [QGY02221.1]
  MMSR116_14500 [QGY02955.1]
  MMSR116_06135 [QGY01529.1]
  MMSR116_26545 [QGY05060.1]
  MMSR116_02770 [QGY00938.1]
  MMSR116_21865 [QGY06285.1]
  MMSR116_24775 [QGY06334.1]
GH25
  MMSR116_03220 [QGY01014.1]
GH77+GH13
  MMSR116_31055 [QGY05843.1]
GH102
  MMSR116_21065 [QGY04114.1]
GH103
  MMSR116_10570 [QGY02269.1]
  MMSR116_12100 [QGY02531.1]
  MMSR116_14740 [QGY02998.1]
  MMSR116_26030 [QGY06356.1]
GH176
  MMSR116_15125 [QGY03067.1]
GH186
  MMSR116_27110 [QGY05156.1]
  MMSR116_10185 [QGY02206.1]
  MMSR116_07890 [QGY01817.1]
GHnc
  MMSR116_12235 [QGY02555.1]
  MMSR116_25960 [QGY04958.1]
GT1
  MMSR116_13585 [QGY02799.1]
  MMSR116_13575 [QGY02797.1]
  MMSR116_24095 [QGY04648.1]
GT2
  MMSR116_16905 [QGY03383.1]
  MMSR116_08945 [QGY01990.1]
  MMSR116_03265 [QGY01022.1]
  MMSR116_30960 [QGY05826.1]
  MMSR116_16555 [QGY03317.1]
  MMSR116_23375 [QGY04525.1]
  MMSR116_24365 [QGY04689.1]
  MMSR116_01115 [QGY00663.1]
  MMSR116_30830 [QGY05804.1]
  MMSR116_24395 [QGY04693.1]
  MMSR116_07055 (fragment) [QGY06054.1]
  MMSR116_21465 [QGY04187.1]
  MMSR116_03645 [QGY01092.1]
  MMSR116_02040 [QGY00822.1]
  MMSR116_07895 (MdoH) [QGY06079.1]
  MMSR116_01430 [QGY00718.1]
  MMSR116_10190 (MdoH) [QGY02207.1]
  MMSR116_07845 [QGY01810.1]
  MMSR116_14925 [QGY06196.1]
  MMSR116_30965 [QGY05827.1]
  MMSR116_28030 (fragment) [QGY06384.1]
  MMSR116_28025 [QGY06383.1]
  MMSR116_30825 [QGY06438.1]
GT2+GT2
  MMSR116_24245 [QGY04674.1]
  MMSR116_04500 [QGY01244.1]
GT2+GTnc
  MMSR116_01525 [QGY05969.1]
GT4
  MMSR116_02510 [QGY00898.1]
  MMSR116_12885 [QGY02673.1]
  MMSR116_03260 [QGY01021.1]
  MMSR116_00770 [QGY00602.1]
  MMSR116_12890 [QGY02674.1]
  MMSR116_15485 [QGY03128.1]
  MMSR116_31350 [QGY05890.1]
  MMSR116_05685 [QGY01446.1]
  MMSR116_12715 [QGY06161.1]
  MMSR116_30325 [QGY05716.1]
  MMSR116_14115 [QGY02889.1]
  MMSR116_30305 [QGY05712.1]
  MMSR116_31320 [QGY05885.1]
  MMSR116_15120 [QGY03066.1]
  MMSR116_30315 [QGY05714.1]
  MMSR116_12720 [QGY02642.1]
  MMSR116_04940 [QGY01318.1]
  MMSR116_31330 [QGY05886.1]
  MMSR116_04040 (fragment) [QGY01165.1]
  MMSR116_24380 [QGY04691.1]
  MMSR116_03855 [QGY01130.1]
  MMSR116_15075 [QGY03059.1]
  MMSR116_13580 [QGY02798.1]
  MMSR116_04935 [QGY01317.1]
  MMSR116_30300 [QGY05711.1]
  MMSR116_21270 [QGY04150.1]
  MMSR116_11730 [QGY02467.1]
  MMSR116_30310 [QGY05713.1]
  MMSR116_31325 [QGY06450.1]
  MMSR116_19725 [QGY06255.1]
GT4+GTnc
  MMSR116_21475 [QGY04189.1]
GT5
  MMSR116_31035 (GlgA) [QGY05839.1]
GT19
  MMSR116_12455 (LpxB) [QGY02595.1]
GT20
  MMSR116_31070 [QGY05845.1]
GT21
  MMSR116_10400 [QGY02239.1]
  MMSR116_04190 [QGY01191.1]
  MMSR116_26105 [QGY04982.1]
GT25
  MMSR116_27305 [QGY05193.1]
GT26
  MMSR116_12730 [QGY02644.1]
GT28
  MMSR116_19920 (MurG) [QGY03910.1]
GT35
  MMSR116_31025 [QGY06443.1]
GT51
  MMSR116_14180 [QGY02901.1]
  MMSR116_14995 [QGY03044.1]
  MMSR116_20590 (PbpC) [QGY04030.1]
  MMSR116_04915 [QGY01314.1]
  MMSR116_03910 [QGY01141.1]
  MMSR116_27850 (MtgA) [QGY06382.1]
  MMSR116_26690 [QGY06366.1]
GT107
  MMSR116_20790 [QGY04064.1]
GT119
  MMSR116_19915 [QGY03909.1]
GTnc
  MMSR116_21460 [QGY04186.1]
  MMSR116_21255 (fragment) [QGY04147.1]
  MMSR116_31315 [QGY05884.1]
  MMSR116_11715 [QGY02465.1]
  MMSR116_27295 [QGY05191.1]
CE4
  MMSR116_06965 (PuuE) [QGY01666.1]
CE11
  MMSR116_13340 [QGY06170.1]
  MMSR116_19965 [QGY03917.1]
CBM35+CBM35
  MMSR116_30220 [QGY05696.1]
CBM47
  MMSR116_04470 [QGY01240.1]
CBM48+GH13
  MMSR116_31040 (GlgB) [QGY05840.1]
  MMSR116_24990 (GlgX) [QGY04796.1]
  MMSR116_31060 (TreZ) [QGY05844.1]
CBM50
  MMSR116_20370 [QGY03993.1]